# RNA biosynthesis > RNA polymerase II-dependent transcription > transcription co-activation > TFIId complex

Organism: Hordeum vulgare
Source: MapMan bin assignment (PLAZA 5.0)

RNA biosynthesis > RNA polymerase II-dependent transcription > transcription co-activation > TFIId complex > TATA-box-binding component (3):
Horvu_MOREX_4H01G014900, Horvu_MOREX_1H01G226600, Horvu_MOREX_5H01G024200

RNA biosynthesis > RNA polymerase II-dependent transcription > transcription co-activation > TFIId complex > component TAF15 (1):
Horvu_MOREX_5H01G302400

RNA biosynthesis > RNA polymerase II-dependent transcription > transcription co-activation > TFIId complex > component HAF/TAF1 (2):
- Horvu_MOREX_7H01G691700
- Horvu_MOREX_7H01G691900

RNA biosynthesis > RNA polymerase II-dependent transcription > transcription co-activation > TFIId complex > component TAF2 (3):
- Horvu_MOREX_3H01G153300
- Horvu_MOREX_2H01G772600
- Horvu_MOREX_5H01G350000

RNA biosynthesis > RNA polymerase II-dependent transcription > transcription co-activation > TFIId complex > component TAF4 (2):
Horvu_MOREX_4H01G213900, Horvu_MOREX_6H01G368800

RNA biosynthesis > RNA polymerase II-dependent transcription > transcription co-activation > TFIId complex > component TAF7 (2):
Horvu_MOREX_3H01G343100 Horvu_MOREX_7H01G618000

RNA biosynthesis > RNA polymerase II-dependent transcription > transcription co-activation > TFIId complex > component TAF8 (2):
- Horvu_MOREX_7H01G035700
- Horvu_MOREX_5H01G128300

RNA biosynthesis > RNA polymerase II-dependent transcription > transcription co-activation > TFIId complex > component TAF11 (1):
Horvu_MOREX_3H01G371700

RNA biosynthesis > RNA polymerase II-dependent transcription > transcription co-activation > TFIId complex > component SPT3/TAF13 (1):
- Horvu_MOREX_1H01G157600

RNA biosynthesis > RNA polymerase II-dependent transcription > transcription co-activation > TFIId complex > component TAF14 (1):
Horvu_MOREX_7H01G078900

Identifier: 15.3.4.2
Parent bin: RNA biosynthesis > RNA polymerase II-dependent transcription > transcription co-activation
Child terms with annotated genes: RNA biosynthesis > RNA polymerase II-dependent transcription > transcription co-activation > TFIId complex > TATA-box-binding component (3); RNA biosynthesis > RNA polymerase II-dependent transcription > transcription co-activation > TFIId complex > component TAF15 (1); RNA biosynthesis > RNA polymerase II-dependent transcription > transcription co-activation > TFIId complex > component HAF/TAF1 (2); RNA biosynthesis > RNA polymerase II-dependent transcription > transcription co-activation > TFIId complex > component TAF2 (3); RNA biosynthesis > RNA polymerase II-dependent transcription > transcription co-activation > TFIId complex > component TAF4 (2); RNA biosynthesis > RNA polymerase II-dependent transcription > transcription co-activation > TFIId complex > component TAF7 (2); RNA biosynthesis > RNA polymerase II-dependent transcription > transcription co-activation > TFIId complex > component TAF8 (2); RNA biosynthesis > RNA polymerase II-dependent transcription > transcription co-activation > TFIId complex > component TAF11 (1); RNA biosynthesis > RNA polymerase II-dependent transcription > transcription co-activation > TFIId complex > component SPT3/TAF13 (1); RNA biosynthesis > RNA polymerase II-dependent transcription > transcription co-activation > TFIId complex > component TAF14 (1)
